One subsystem of 2763662.3 (emmamglass/ProbioticsAndWomensHealth), a genome-scale metabolic model of Yeguia hominis: 19 reactions and 21 genes.
The model file names no subsystems; reactions are grouped by the subsystem or pathway that their identifiers have in BiGG, VMH, KEGG or MetaCyc, so a group may be only a fragment of its pathway.
Identifiers like capr:EQM14_05585 are KEGG genes, often of other species, which seem to stand in for this genome's matching genes.

- L-Homoserine + NAD <=> L-Aspartate4-semialdehyde + NADH + H+ in the cytosol. Homoserine Dehydrogenase (EC 1.1.1.3), encoded by capr:EQM14_05585.
- NADP + L-Homoserine <=> NADPH + H+ + L-Aspartate4-semialdehyde in the cytosol. Homoserine Dehydrogenase (EC 1.1.1.3), encoded by capr:EQM14_05585.
- L-Glutamate + L-Aspartate4-semialdehyde <=> L-2,4-Diaminobutyrate + 2-Oxoglutarate in the cytosol. L-2,4-diaminobutyrate:2-oxoglutarate 4-aminotransferase (EC 2.6.1.-, 2.6.1.76), encoded by ruk:A4V00_07000.
- 2-Oxoglutarate + phosphoserine <=> L-Glutamate + 3-Phosphonooxypyruvate in the cytosol. 3Php Transaminase (EC 2.6.1.52), encoded by ruk:A4V00_14190.
- 3-Phosphoglycerate + NAD <=> 3-Phosphonooxypyruvate + NADH + H+ in the cytosol. Phosphoglycerate Dehydrogenase (EC 1.1.1.95), encoded by fpla:A4U99_17830 or capr:EQM14_14180.
- NADPH + H+ + 4-Phospho-L-aspartate <=> NADP + Phosphate + L-Aspartate4-semialdehyde in the cytosol. Aspartate-Semialdehyde Dehydrogenase (EC 1.2.1.11), encoded by rbp:B6259_05220 or kci:CKCE_0405.
- ATP + L-Aspartate <=> 4-Phospho-L-aspartate + ADP in the cytosol. Aspartate Kinase (EC 2.7.2.4), encoded by thef:E1B22_05550 or capr:EQM14_05595.
- Creatine + H2O => Urea + Sarcosine in the cytosol. Creatine amidinohydrolase (EC 3.5.3.3), encoded by mamo:A6B35_32655.
- phosphoserine + H2O => Phosphate + L-Serine in the cytosol. L-O-Phosphoserine phosphohydrolase (EC 3.1.3.3), encoded by ast:Asulf_00332 or cthm:CFE_2185.
- L-Serine + Tetrahydrofolate <=> H2O + Glycine + 5-10-Methylenetetrahydrofolate in the cytosol. 5,10-Methylenetetrahydrofolate:glycine hydroxymethyltransferase (EC 2.1.2.1), encoded by capr:EQM14_06150.
- Glycine + H+ + Lipoylprotein <=> CO2 + S-Aminomethyldihydrolipoylprotein in the cytosol. Glycine-Cleavage Complex (Lipoylprotein), Mitochondrial (EC 1.4.4.2), encoded by capr:EQM14_04890 or capr:EQM14_04885.
- Tetrahydrofolate + S-Aminomethyldihydrolipoylprotein <=> Dihydrolipolprotein + NH3 + 5-10-Methylenetetrahydrofolate in the cytosol. S-Aminomethyldihydrolipoylprotein:(6S)-Tetrahydrofolate Aminomethyltransferase (Ammonia-Forming) (EC 2.1.2.10), encoded by cbol:CGC65_10725.
- NAD + Dihydrolipolprotein <=> Lipoylprotein + NADH + H+ in the cytosol. dihydrolipoylprotein:NAD+ oxidoreductase (EC 1.8.1.4), encoded by cbar:PATL70BA_2412.
- L-Serine => NH3 + Pyruvate in the cytosol. L-Serine Ammonia-Lyase (EC 4.2.1.13, 4.3.1.17, 4.3.1.19), encoded by aap:NT05HA_1735.
- L-Serine + Indoleglycerol phosphate <=> H2O + L-Tryptophan + Glyceraldehyde3-phosphate in the cytosol. Tryptophan Synthase (EC 4.2.1.20), encoded by ckl:CKL_3062.
- NADP + Glycerate <=> Hydroxypyruvate + NADPH + H+ in the cytosol. D-Glycerate Dehydrogenase (EC 1.1.1.79, 1.1.1.81), encoded by actn:L083_2737.
- NAD + Glycerate <=> NADH + H+ + Hydroxypyruvate in the cytosol. D-Glycerate Dehydrogenase (EC 1.1.1.26, 1.1.1.29, 1.1.1.81), encoded by actn:L083_2737.
- O-Phospho-L-homoserine + H2O => Phosphate + L-Threonine in the cytosol. O-Phospho-L-homoserine phospho-lyase (adding water) (EC 4.2.3.1, 4.2.99.2), encoded by rbp:B6259_05070.
- L-Threonine => NH3 + 2-Oxobutyrate in the cytosol. L-serine dehydratase (EC 4.3.1.19), encoded by aap:NT05HA_1735.

Genes: capr:EQM14_05585, cbol:CGC65_10725, fpla:A4U99_17830, capr:EQM14_14180, cbar:PATL70BA_2412, thef:E1B22_05550, capr:EQM14_05595, capr:EQM14_06150, aap:NT05HA_1735, mamo:A6B35_32655, ast:Asulf_00332, cthm:CFE_2185, ruk:A4V00_07000, actn:L083_2737, capr:EQM14_04890, capr:EQM14_04885, rbp:B6259_05220, kci:CKCE_0405, ruk:A4V00_14190, rbp:B6259_05070, ckl:CKL_3062

Subsystem: Glycine, serine and threonine metabolism